MapMan bin: Photosynthesis > calvin cycle > ribulose-1,5-bisphosphat carboxylase/oxygenase (RuBisCo) activity > RuBisCo heterodimer
Species: Manihot esculenta
Database: MapMan bin assignment (MapMan store resource 540)
Identifier: 1.2.1.1
Parent bin: Photosynthesis > calvin cycle > ribulose-1,5-bisphosphat carboxylase/oxygenase (RuBisCo) activity
Child terms with annotated genes: Photosynthesis > calvin cycle > ribulose-1,5-bisphosphat carboxylase/oxygenase (RuBisCo) activity > RuBisCo heterodimer > large subunit (2); Photosynthesis > calvin cycle > ribulose-1,5-bisphosphat carboxylase/oxygenase (RuBisCo) activity > RuBisCo heterodimer > small subunit (3)

Photosynthesis > calvin cycle > ribulose-1,5-bisphosphat carboxylase/oxygenase (RuBisCo) activity > RuBisCo heterodimer > large subunit (2):
manes.s113700, rbcL

Photosynthesis > calvin cycle > ribulose-1,5-bisphosphat carboxylase/oxygenase (RuBisCo) activity > RuBisCo heterodimer > small subunit (3):
LOC110616814 LOC110627565 RBCS
